adenine and adenosine salvage II

Organism: Trifolium pratense
Source: RedcloverCyc enzyme list, placed on PMN pathways by enzyme name (computationally predicted pathway/genome database)

Identifier: PWY-6605
Synonyms: adenosine nucleosides salvage II
Pathway class: Adenine and Adenosine Salvage
Linked pathways: adenosine -> adenosine nucleotides degradation II
Evidence in the reference record: experimental

Summary (from the reference record of this pathway):
Adenosine nucleotides can be synthesized de novo. In that route AMP (AMP) is synthesized via inosine-5'-phosphate (IMP) and adenylo-succinate, which is converted to AMP by the action of adenylosuccinate lyase (see adenosine nucleotides de novo biosynthesis). Note that the free base adenine or the ribonucleoside adenosine are not produced via the de novo pathway. Many organisms can also recycle adenosine nucleotides by a combination of degradation and salvage pathways. The degradation pathways are responsible for the conversion of the nucleotides to the nucleoside (adenosine) and free base form (adenine), and further degradation to compounds that can be catabolized to basic building blocks (for example, see adenosine nucleotides degradation II). The pathway described here is found in both prokaryotic and eukaryotic organisms. In it the purine nucleoside is first hydrolyzed to ribose and an adenine base by nucleoside hydrolases. The bases are then converted to the mononucleotide form AMP by adenine-guanine phosphoribosyltransferase, which utilizes 5-phospho-α-D-ribose 1-diphosphate. The pathway has been described in both prokaryotes [PMID 4328693, 11027694] and green plants [PMID 861230, 12010467]. Other routes from adenosine to AMP are described in adenine and adenosine salvage I and adenine and adenosine salvage VI.

Reactions in order:
1. H2O + adenosine => D-ribofuranose + adenine (EC 3.2.2.7; ADENOSINE-NUCLEOSIDASE-RXN)
   enzyme: adenosine nucleosidase, encoded by TP57577_TGAC_V2_GENE18033, TP57577_TGAC_V2_GENE35007, TP57577_TGAC_V2_GENE18031, TP57577_TGAC_V2_GENE25745, TP57577_TGAC_V2_GENE14947, TP57577_TGAC_V2_GENE14952, TP57577_TGAC_V2_GENE14959, TP57577_TGAC_V2_GENE14968
2. adenine + 5-phospho-α-D-ribose 1-diphosphate => AMP + diphosphate (EC 2.4.2.7; ADENPRIBOSYLTRAN-RXN)
   enzyme: adenine phosphoribosyltransferase, encoded by TP57577_TGAC_V2_GENE37614, TP57577_TGAC_V2_GENE3112, TP57577_TGAC_V2_GENE33680, TP57577_TGAC_V2_GENE25928

Genes (12): TP57577_TGAC_V2_GENE18033, TP57577_TGAC_V2_GENE35007, TP57577_TGAC_V2_GENE18031, TP57577_TGAC_V2_GENE25745, TP57577_TGAC_V2_GENE14947, TP57577_TGAC_V2_GENE14952, TP57577_TGAC_V2_GENE14959, TP57577_TGAC_V2_GENE14968, TP57577_TGAC_V2_GENE37614, TP57577_TGAC_V2_GENE3112, TP57577_TGAC_V2_GENE33680, TP57577_TGAC_V2_GENE25928
